NAD(+) biosynthesis in Pheucticus melanocephalus

Class: Cofactor biosynthesis. Proteins placed by automatic annotation (unreviewed entries).

Sub-pathway: nicotinamide D-ribonucleotide from 5-phospho-alpha-D-ribose 1-diphosphate and nicotinamide
Step 1 of 1: nicotinamide phosphoribosyltransferase (EC 2.4.2.12). Genes: Nampt (PHEMEL_R03826, A0A7K7DF56)
  beta-nicotinamide D-ribonucleotide + diphosphate = 5-phospho-alpha-D-ribose 1-diphosphate + nicotinamide + H(+) [RHEA:16149]

Sub-pathway: nicotinate D-ribonucleotide from nicotinate
Step 1 of 1: nicotinate phosphoribosyltransferase (EC 6.3.4.21). Genes: Naprt (PHEMEL_R15316, A0A7K7DIX0)
  5-phospho-alpha-D-ribose 1-diphosphate + nicotinate + ATP + H2O = nicotinate beta-D-ribonucleotide + ADP + phosphate + diphosphate [RHEA:36163]

Sub-pathway: deamido-NAD(+) from nicotinate D-ribonucleotide
Step 1 of 1: nicotinate-nucleotide adenylyltransferase (EC 2.7.7.18); nicotinamide-nucleotide adenylyltransferase (EC 2.7.7.1). Genes: Nmnat3 (PHEMEL_R09064, A0A7K7D4E8), Nmnat2 (PHEMEL_R04766, A0A7K7D7P0), Nmnat1 (PHEMEL_R05937, A0A7K7DM62)
  nicotinate beta-D-ribonucleotide + ATP + H(+) = deamido-NAD(+) + diphosphate [RHEA:22860]
  beta-nicotinamide D-ribonucleotide + ATP + H(+) = diphosphate + NAD(+) [RHEA:21360]

Not placed at a step:
Other members. Genes: Nadsyn1 (PHEMEL_R09656, A0A7K7DCF3)
